(S)-3-hydroxy-3-methylglutaryl-CoA degradation in Elysia chlorotica

Class: Metabolic intermediate metabolism. Proteins placed by automatic annotation (unreviewed entries).

Sub-pathway: acetoacetate from (S)-3-hydroxy-3-methylglutaryl-CoA
Step 1 of 1: hydroxymethylglutaryl-CoA lyase (EC 4.1.3.4). Genes: EGW08_021493 (A0A433SNI3)
  (3S)-3-hydroxy-3-methylglutaryl-CoA = acetoacetate + acetyl-CoA [RHEA:24404]
